Pyruvate metabolism in Bacillus subtilis B 1
Subsystem of AGORA2 Bacillus subtilis B 1, a genome-scale metabolic model of Bacillus subtilis B 1, version 2.01. It holds 15 reactions and 21 genes.

- Aminoacetaldehyde + H2O + NAD+ <-> Glycine + 2 H+ + NADH in the cytosol. aldehyde dehydrogenase (aminoacetaldehyde, nad[c]) (EC 1.2.1.3), encoded by Bacillus_subtilis_B_1__.RAST.CDS.215 or Bacillus_subtilis_B_1__.RAST.CDS.2841 or Bacillus_subtilis_B_1__.RAST.CDS.1291 or Bacillus_subtilis_B_1__.RAST.CDS.3901. MetaNetX MNXR27865.
- Acetaldehyde + CoA + NAD+ <-> Acetyl-CoA + H+ + NADH in the cytosol. acetaldehyde dehydrogenase (acetylating) (EC 1.2.1.10), no gene assigned. MetaNetX MNXR353.
- Acetyl-CoA + Carboxybiotin-carboxyl-carrier protein -> Holocarboxylase (biotin covalent bound to Lys residue of apoC) + Malonyl-CoA in the cytosol. Acetyl-CoA:carbon-dioxide ligase (ADP-forming) (EC 6.4.1.2), encoded by (Bacillus_subtilis_B_1__.RAST.CDS.3434 or Bacillus_subtilis_B_1__.RAST.CDS.3863) and (Bacillus_subtilis_B_1__.RAST.CDS.3864 or Bacillus_subtilis_B_1__.RAST.CDS.3434). MetaNetX MNXR48676.
- Acetyl-CoA + phosphate <-> Acetyl phosphate + CoA in the cytosol. phosphotransacetylase (EC 2.3.1.8), encoded by Bacillus_subtilis_B_1__.RAST.CDS.437. MetaNetX MNXR4502.
- Acetate + ATP <-> Acetyl phosphate + ADP in the cytosol. acetate kinase (EC 2.7.2.1), encoded by Bacillus_subtilis_B_1__.RAST.CDS.3880. MetaNetX MNXR390.
- Acetyl phosphate + H2O -> Acetate + H+ + phosphate in the cytosol. acylphosphatase (2) (EC 3.6.1.7), encoded by Bacillus_subtilis_B_1__.RAST.CDS.1256. MetaNetX MNXR461.
- CO2 + NADH + Succinyl-CoA -> 2-Oxoglutarate + CoA + NAD+ in the cytosol. 2-Oxogluterate synthase (EC 1.2.4.2, 1.8.1.4, 2.3.1.61), encoded by Bacillus_subtilis_B_1__.RAST.CDS.2848 or Bacillus_subtilis_B_1__.RAST.CDS.2847. MetaNetX MNXR595.
- D-Glyceraldehyde + H+ + NADH <-> Glycerol + NAD+ in the cytosol. alcohol dehydrogenase (glycerol) (EC 1.1.1.1), encoded by Bacillus_subtilis_B_1__.RAST.CDS.2449 or Bacillus_subtilis_B_1__.RAST.CDS.2790 or Bacillus_subtilis_B_1__.RAST.CDS.1484. MetaNetX MNXR68334.
- butanol + NAD+ <-> Butanal + H+ + NADH in the cytosol. alcohol dehydrogenase (butanol) (EC 1.1.1.-), encoded by (Bacillus_subtilis_B_1__.RAST.CDS.1101 or Bacillus_subtilis_B_1__.RAST.CDS.1100) and unknown gene. MetaNetX MNXR15352.
- 2 Ferricytochrome c + L-lactate -> 2 Ferrocytochrome C + 2 H+ + Pyruvate in the cytosol. L-Lactate dehydrogenase, irreversible, encoded by Bacillus_subtilis_B_1__.RAST.CDS.3374.
- H2O + Pyruvate + Ubiquinone-8 -> Acetate + CO2 + Ubiquinol-8 in the cytosol. pyruvate oxidase (EC 1.2.2.2), encoded by Bacillus_subtilis_B_1__.RAST.CDS.2651. MetaNetX MNXR55841.
- L-lactate + Ubiquinone-8 -> Pyruvate + Ubiquinol-8 in the cytosol. L-Lactate dehydrogenase (ubiquinone) (EC 1.1.2.3), encoded by Bacillus_subtilis_B_1__.RAST.CDS.3374. MetaNetX MNXR55668.
- L-lactate + Menaquinone 8 -> Menaquinol 8 + Pyruvate in the cytosol. L-Lactate dehydrogenase (menaquinone) (EC 1.1.2.3), encoded by Bacillus_subtilis_B_1__.RAST.CDS.3374. MetaNetX MNXR69304.
- L-malate + NADP+ -> CO2 + NADPH + Pyruvate in the cytosol. Malic Enzyme (NADP) (EC 1.1.1.40), encoded by Bacillus_subtilis_B_1__.RAST.CDS.3866. Rhea 18256; KEGG R00216; MetaNetX MNXR101443.
- Dihydroxyacetone phosphate -> methylglyoxal + phosphate in the cytosol. Methylglyoxal Synthase (EC 4.2.3.3), encoded by Bacillus_subtilis_B_1__.RAST.CDS.3020. Rhea 17940; KEGG R01016; MetaNetX MNXR101551.

Genes: Bacillus_subtilis_B_1__.RAST.CDS.215, Bacillus_subtilis_B_1__.RAST.CDS.2841, Bacillus_subtilis_B_1__.RAST.CDS.1291, Bacillus_subtilis_B_1__.RAST.CDS.3901, Bacillus_subtilis_B_1__.RAST.CDS.3434, Bacillus_subtilis_B_1__.RAST.CDS.3863, Bacillus_subtilis_B_1__.RAST.CDS.3864, Bacillus_subtilis_B_1__.RAST.CDS.3880, Bacillus_subtilis_B_1__.RAST.CDS.1256, Bacillus_subtilis_B_1__.RAST.CDS.2848, Bacillus_subtilis_B_1__.RAST.CDS.2847, Bacillus_subtilis_B_1__.RAST.CDS.2449, Bacillus_subtilis_B_1__.RAST.CDS.2790, Bacillus_subtilis_B_1__.RAST.CDS.1484, Bacillus_subtilis_B_1__.RAST.CDS.1101, Bacillus_subtilis_B_1__.RAST.CDS.1100, Bacillus_subtilis_B_1__.RAST.CDS.3374, Bacillus_subtilis_B_1__.RAST.CDS.3866, Bacillus_subtilis_B_1__.RAST.CDS.3020, Bacillus_subtilis_B_1__.RAST.CDS.2651, Bacillus_subtilis_B_1__.RAST.CDS.437